AGORA2 Bacillus licheniformis ERR2230161: Tetrahydrobiopterin metabolism
Organism: Bacillus licheniformis ERR2230161
3 reactions and 5 genes.

reaction | equation | compartment | EC | gene rule | PMID
DHPR: 6, 7-Dihydropteridine Reductase | 6,7-dihydrobiopterin + H+ + NADH => NAD+ + 5,6,7,8-tetrahydrobiopterin | cytosol | 1.5.1.34 | ERR2230161.contigs.RAST.CDS.513 or ERR2230161.contigs.RAST.CDS.1854 or ERR2230161.contigs.RAST.CDS.514 | -
GTPCI: GTP Cyclohydrolase I | GTP + H2O => 7,8-dihydroneopterin 3-triphosphate(4-) + Formate + H+ | cytosol | 3.5.4.16 | ERR2230161.contigs.RAST.CDS.2183 or ERR2230161.contigs.RAST.CDS.1252 | -
r0398: NADPH:6, 7-Dihydropteridine Oxidoreductase Ec:1.5.1.34 | 6,7-dihydrobiopterin + H+ + NADPH => NADP+ + 5,6,7,8-tetrahydrobiopterin | cytosol | - | ERR2230161.contigs.RAST.CDS.514 or ERR2230161.contigs.RAST.CDS.1854 or ERR2230161.contigs.RAST.CDS.513 | -